A KEGG organism pathway
Organism: Pyruvatibacter mobilis (Prokaryotes > Bacteria > Alphaproteobacteria > Pyruvatibacter)
Derived from the reference map by orthology, which does not show that the pathway is active here.

Reactions
5-Fluoromuconolactone => 2-Maleylacetate. 5-Fluoromuconolactone + H2O <=> 2-Maleylacetate + Hydrofluoric acid (R08120, EC 3.1.1.45). Catalysed by carboxymethylenebutenolidase: HG718_02700, HG718_13555.
4-Fluoromuconolactone => 2-Maleylacetate. 4-Fluoromuconolactone + H2O <=> 2-Maleylacetate + Hydrofluoric acid (R08121, EC 3.1.1.45). Catalysed by carboxymethylenebutenolidase: HG718_02700, HG718_13555.

This pathway is Fluorobenzoate degradation - Pyruvatibacter mobilis.
KEGG pathway pmob00364
Class: Metabolism > Xenobiotics biodegradation and metabolism
